Organism: Brevibacterium luteolum. Proteins placed by automatic annotation (unreviewed entries).

Sub-pathway: D-alanine from L-alanine
Step 1 of 1: alanine racemase (EC 5.1.1.1). Genes: alr (CJ198_12910, A0A2N6PEW2)
  L-alanine = D-alanine [RHEA:20249]

Pathway: D-alanine biosynthesis (amino-acid biosynthesis) in Brevibacterium luteolum.
